Organism: Setaria viridis
Source: MapMan bin assignment (PLAZA 5.0)

Genes assigned to this bin (1):
- LOC117846005 (uncharacterized LOC117846005)

MapMan bin: Protein modification > glycosylation > N-linked glycosylation > dolichol-phosphate-linked oligosaccharide precursor assembly > UDP-N-acetylglucosamine-phosphate transferase (ALG7)
Identifier: 18.1.1.4.1
Parent bin: Protein modification > glycosylation > N-linked glycosylation > dolichol-phosphate-linked oligosaccharide precursor assembly
